1D-myo-inositol hexakisphosphate biosynthesis V (from Ins(1,3,4)P3)

Organism: Kalanchoe laxiflora
Source: KlaxifloraCyc enzyme list, placed on PMN pathways by enzyme name (computationally predicted pathway/genome database)

Identifier: PWY-6554
Synonyms: phytate biosynthesis
Pathway class: Phytate Biosynthesis
Linked pathways: phytate -> inositol diphosphates biosynthesis
Evidence in the reference record: computational

Summary (from the reference record of this pathway):
Summary from MetaCyc: General Background 1D-myo-inositol 1,2,3,4,5,6-hexakisphosphate (phytate, phytic acid) is one of the most prevalent forms of phosphorylated inositols in the eukaryotic cell, with a total concentration of 15-100 μM [PMID 3426614, 1684044, 8435066]. It's cellular distribution is not completely known - some of it is soluble, some is "wall-papered" around membranes, while some is bound to proteins [PMID 9838040]. In plant seeds, large amount of phytate are complexed with cations and deposited as globular inclusions in membrane-bound storage bodies [PMID 15700415]. The compound has been proposed to have a number of signaling roles, including regulation of insulin exocytosis [PMID 9114007], regulation of nuclear mRNA export [PMID 10390371, 10683435], binding of the clathrin assembly proteins AP2 and AP3 [PMID 1849645, 1371119], inhibition of clathrin cage assembly [PMID 7814377, 7829485], and inhibition of serine and threonine protein phosphatases that are thought to regulate L-type Ca2+ channels [PMID 9334307]. About This Pathway In plant cells phytate serves as a storage form of myo-inositol, phosphate and mineral nutrients for utilization during seed germination and seedling growth. It is deposited within single-membrane storage organelles referred to as protein bodies and is usually present as mixed complexes with different cations, including K+, Mg2+, Ca2+, Fe2+, and Zn2+, known as phytin [PMID 11590064, 8744268]. Although phytin only makes up about 1% of the seed weight, it may contain up to 80% of the total seed phosphorus [PMID 15700415]. Phytate is also present in other plant tissues and organs such as pollen, roots, tuber and turions in smaller quantities [PMID 14568069]. One phytate biosynthetic pathway found in plants proceeds from D-myo-inositol (1,4,5)-trisphosphate (produced by phospholipase C) as described in 1D-myo-inositol hexakisphosphate biosynthesis I (from Ins(1,4,5)P3) by a series of successive phosphorylations carried out by only two enzymes. A second, indirect pathway, has been suggested to occur via D-myo-inositol (1,3,4)-trisphosphate. The pathway is indirect because D-myo-inositol (1,3,4)-trisphosphate itself is produced from D-myo-inositol (1,4,5)-trisphosphate (see D-myo-inositol (1,3,4)-trisphosphate biosynthesis). However, once formed, D-myo-inositol (1,3,4)-trisphosphate can be phosphorylated by inositol-tetrakisphosphate 1-kinase [multifunctional] (AT5G16760.1), an enzyme that does not recognize D-myo-inositol (1,4,5)-trisphosphate as substrate [PMID 14568069]. The products of AT5G16760.1 are then phosphorylated further by the same enzymes used in 1D-myo-inositol hexakisphosphate biosynthesis I (from Ins(1,4,5)P3).

Reactions in order:
1. D-myo-inositol (1,3,4)-trisphosphate + ATP => H+ + D-myo-inositol (1,3,4,6)-tetrakisphosphate + ADP (EC 2.7.1.159; 2.7.1.133-RXN)
   enzyme: inositol 1,3,4-triphosphate 6 kinase, encoded by Kalax.0227s0015, Kalax.0198s0011, Kalax.0446s0036, Kalax.0346s0006, Kalax.0053s0135, Kalax.1499s0002, Kalax.0564s0008, Kalax.0270s0033, Kalax.0378s0021, Kalax.0008s0124, Kalax.0067s0064, Kalax.0365s0023
2. D-myo-inositol (1,3,4,6)-tetrakisphosphate + ATP => H+ + D-myo-inositol 1,3,4,5,6-pentakisphosphate + ADP (EC 2.7.1.140; 2.7.1.140-RXN)
   no enzyme is linked to this step in the database
3. D-myo-inositol (1,3,4)-trisphosphate + ATP => H+ + D-myo-inositol (1,3,4,5)-tetrakisphosphate + ADP (EC 2.7.1.159; 2.7.1.139-RXN)
   enzyme: myo-inositol polyphosphate kinase, encoded by Kalax.0227s0015, Kalax.0198s0011, Kalax.0446s0036, Kalax.0346s0006, Kalax.0053s0135, Kalax.1499s0002, Kalax.0564s0008, Kalax.0270s0033, Kalax.0378s0021, Kalax.0008s0124, Kalax.0067s0064, Kalax.0365s0023
4. D-myo-inositol (1,3,4,5)-tetrakisphosphate + ATP => H+ + D-myo-inositol 1,3,4,5,6-pentakisphosphate + ADP (EC 2.7.1.151; RXN-7184)
   no enzyme is linked to this step in the database
5. ATP + D-myo-inositol 1,3,4,5,6-pentakisphosphate => ADP + phytate + H+ (EC 2.7.1.158; RXN-7163)
   enzyme: inositol-1,3,4,5,6-pentakisphosphate 2-kinase, encoded by Kalax.0227s0015, Kalax.0016s0034, Kalax.0070s0036, Kalax.0041s0126, Kalax.0230s0058, Kalax.1048s0006, Kalax.0346s0006, Kalax.0255s0009, Kalax.0028s0109, Kalax.0008s0124
   follows step 2

Genes (19): Kalax.0227s0015, Kalax.0198s0011, Kalax.0446s0036, Kalax.0346s0006, Kalax.0053s0135, Kalax.1499s0002, Kalax.0564s0008, Kalax.0270s0033, Kalax.0378s0021, Kalax.0008s0124, Kalax.0067s0064, Kalax.0365s0023, Kalax.0016s0034, Kalax.0070s0036, Kalax.0041s0126, Kalax.0230s0058, Kalax.1048s0006, Kalax.0255s0009, Kalax.0028s0109
